Valine, leucine and isoleucine biosynthesis - Halobacillus naozhouensis
KEGG pathway hnz00290
Organism: Halobacillus naozhouensis (Prokaryotes > Bacteria > Bacilli > Halobacillus)
Projected from a reference pathway through KEGG orthologs, so not all of it need apply to this organism.
Class: Metabolism > Amino acid metabolism

Valine/isoleucine biosynthesis, pyruvate => valine / 2-oxobutanoate => isoleucine (module M00019, complete in this genome):
1) Pyruvate => (S)-2-Acetolactate. (S)-2-Acetolactate + CO2 <=> 2 Pyruvate (R00226, EC 2.2.1.6). Catalysed by acetolactate synthase I/II/III large subunit: ilvB (P9989_07990), P9989_12285; acetolactate synthase I/III small subunit: ilvN (P9989_07995).
2) (S)-2-Acetolactate <=> 3-Hydroxy-3-methyl-2-oxobutanoic acid (R05071, EC 1.1.1.86). Catalysed by ketol-acid reductoisomerase: ilvC (P9989_08000).
3) 3-Hydroxy-3-methyl-2-oxobutanoic acid <=> (R)-2,3-Dihydroxy-3-methylbutanoate. (R)-2,3-Dihydroxy-3-methylbutanoate + NADP+ <=> 3-Hydroxy-3-methyl-2-oxobutanoic acid + NADPH + H+ (R04440, EC 1.1.1.86). Catalysed by ketol-acid reductoisomerase: ilvC.
- Alternative to steps 2-3: (S)-2-Acetolactate => (R)-2,3-Dihydroxy-3-methylbutanoate. (R)-2,3-Dihydroxy-3-methylbutanoate + NADP+ <=> (S)-2-Acetolactate + NADPH + H+ (R04439, EC 1.1.1.86). Catalysed by ketol-acid reductoisomerase: ilvC.
4) (R)-2,3-Dihydroxy-3-methylbutanoate => 3-Methyl-2-oxobutanoic acid. (R)-2,3-Dihydroxy-3-methylbutanoate <=> 3-Methyl-2-oxobutanoic acid + H2O (R04441, EC 4.2.1.9). Catalysed by dihydroxy-acid dehydratase: ilvD (P9989_15120), P9989_17360.
5) 3-Methyl-2-oxobutanoic acid => L-Valine. L-Valine + 2-Oxoglutarate <=> 3-Methyl-2-oxobutanoic acid + L-Glutamate (R01214, EC 2.6.1.42). Catalysed by branched-chain amino acid aminotransferase: ilvE (P9989_07985), P9989_03430.
6) New starting compound: 2-Oxobutanoate => (S)-2-Aceto-2-hydroxybutanoate. Pyruvate + 2-Oxobutanoate <=> (S)-2-Aceto-2-hydroxybutanoate + CO2 (R08648, EC 2.2.1.6). Catalysed by acetolactate synthase I/II/III large subunit: ilvB, P9989_12285; acetolactate synthase I/III small subunit: ilvN.
7) (S)-2-Aceto-2-hydroxybutanoate <=> (R)-3-Hydroxy-3-methyl-2-oxopentanoate (R05069, EC 1.1.1.86). Catalysed by ketol-acid reductoisomerase: ilvC.
8) (R)-3-Hydroxy-3-methyl-2-oxopentanoate <=> (R)-2,3-Dihydroxy-3-methylpentanoate. (R)-2,3-Dihydroxy-3-methylpentanoate + NADP+ <=> (R)-3-Hydroxy-3-methyl-2-oxopentanoate + NADPH + H+ (R05068, EC 1.1.1.86). Catalysed by ketol-acid reductoisomerase: ilvC.
9) (R)-2,3-Dihydroxy-3-methylpentanoate => (S)-3-Methyl-2-oxopentanoic acid. (R)-2,3-Dihydroxy-3-methylpentanoate <=> (S)-3-Methyl-2-oxopentanoic acid + H2O (R05070, EC 4.2.1.9). Catalysed by dihydroxy-acid dehydratase: ilvD, P9989_17360.
10) (S)-3-Methyl-2-oxopentanoic acid => L-Isoleucine. L-Isoleucine + 2-Oxoglutarate <=> (S)-3-Methyl-2-oxopentanoic acid + L-Glutamate (R02199, EC 2.6.1.42). Catalysed by branched-chain amino acid aminotransferase: ilvE, P9989_03430.

Leucine biosynthesis, 2-oxoisovalerate => 2-oxoisocaproate (module M00432, partly present):
1) 3-Methyl-2-oxobutanoic acid + Acetyl-CoA => alpha-Isopropylmalate. alpha-Isopropylmalate + CoA <=> Acetyl-CoA + 3-Methyl-2-oxobutanoic acid + H2O (R01213, EC 2.3.3.13). Catalysed by 2-isopropylmalate synthase: P9989_08005.
2) alpha-Isopropylmalate <=> (2R,3S)-3-Isopropylmalate. alpha-Isopropylmalate <=> 2-Isopropylmaleate + H2O (R03968, EC 4.2.1.33). Catalysed by 3-isopropylmalate/(R)-2-methylmalate dehydratase large subunit: leuC (P9989_08015). Then: (2R,3S)-3-Isopropylmalate <=> 2-Isopropylmaleate + H2O (R04001, EC 4.2.1.33). Catalysed by 3-isopropylmalate/(R)-2-methylmalate dehydratase large subunit: leuC.
3) (2R,3S)-3-Isopropylmalate => 4-Methyl-2-oxopentanoate. (2R,3S)-3-Isopropylmalate + NAD+ <=> (2S)-2-Isopropyl-3-oxosuccinate + NADH + H+ (R04426, EC 1.1.1.85). Catalysed by 3-isopropylmalate dehydrogenase: leuB (P9989_08010). Then: 4-Methyl-2-oxopentanoate + CO2 <=> (2S)-2-Isopropyl-3-oxosuccinate (R01652). Non-enzymatic.

Further reactions:
- L-Threonine => 2-Oxobutanoate. L-Threonine <=> 2-Oxobutanoate + Ammonia (R00996, EC 4.3.1.19). Catalysed by threonine dehydratase: ilvA (P9989_08025), P9989_20530.
- (R)-2-Methylmalate => 2-Methylmaleate. (R)-2-Methylmalate <=> 2-Methylmaleate + H2O (R03896, EC 4.2.1.35). Catalysed by 3-isopropylmalate/(R)-2-methylmalate dehydratase large subunit: leuC.
- 2-Methylmaleate => D-erythro-3-Methylmalate. 2-Methylmaleate + H2O <=> D-erythro-3-Methylmalate (R03898, EC 4.2.1.35). Catalysed by 3-isopropylmalate/(R)-2-methylmalate dehydratase large subunit: leuC.
- D-erythro-3-Methylmalate => 2-Oxobutanoate. 2-Oxobutanoate + CO2 + NADH + H+ <=> D-erythro-3-Methylmalate + NAD+ (R00994, EC 1.1.1.85). Catalysed by 3-isopropylmalate dehydrogenase: leuB.
- 3-Methyl-2-oxobutanoic acid => L-Valine. L-Valine + H2O + NAD+ <=> 3-Methyl-2-oxobutanoic acid + Ammonia + NADH + H+ (R01434, EC 1.4.1.9). Catalysed by leucine dehydrogenase: bcd (P9989_12370).
- (S)-3-Methyl-2-oxopentanoic acid => L-Isoleucine. L-Isoleucine + NAD+ + H2O <=> (S)-3-Methyl-2-oxopentanoic acid + Ammonia + NADH + H+ (R02196, EC 1.4.1.9). Catalysed by leucine dehydrogenase: bcd.
- L-Leucine <=> 4-Methyl-2-oxopentanoate. L-Leucine + H2O + NAD+ <=> 4-Methyl-2-oxopentanoate + Ammonia + NADH + H+ (R01088, EC 1.4.1.9). Catalysed by leucine dehydrogenase: bcd.
- L-Leucine <=> 4-Methyl-2-oxopentanoate. L-Leucine + 2-Oxoglutarate <=> 4-Methyl-2-oxopentanoate + L-Glutamate (R01090, EC 2.6.1.42). Catalysed by branched-chain amino acid aminotransferase: ilvE, P9989_03430.

Modules complete in this genome:
- Valine/isoleucine biosynthesis, pyruvate => valine / 2-oxobutanoate => isoleucine (M00019)
- Isoleucine biosynthesis, threonine => 2-oxobutanoate => isoleucine (M00570)
